Organism: Paenibacillus rigui. Proteins placed by automatic annotation (unreviewed entries).

Sub-pathway: sirohydrochlorin from precorrin-2
Step 1 of 1: precorrin-2 dehydrogenase (EC 1.3.1.76). Genes: CF651_08490 (A0A229UTC3)
  precorrin-2 + NAD(+) = sirohydrochlorin + NADH + 2 H(+) [RHEA:15613]

Pathway: siroheme biosynthesis (porphyrin-containing compound metabolism) in Paenibacillus rigui.
